Organism: Myroides guanonis. Proteins placed by automatic annotation (unreviewed entries).

Sub-pathway: IMP from hypoxanthine
Step 1 of 1: hypoxanthine phosphoribosyltransferase (EC 2.4.2.8). Genes: SAMN04487893_10260 (A0A1I3M716)
  IMP + diphosphate = hypoxanthine + 5-phospho-alpha-D-ribose 1-diphosphate [RHEA:17973]
  GMP + diphosphate = guanine + 5-phospho-alpha-D-ribose 1-diphosphate [RHEA:25424]

Pathway: IMP biosynthesis via salvage pathway (purine metabolism) in Myroides guanonis.
